Valine, leucine and isoleucine biosynthesis - Paramicrobacterium chengjingii
KEGG pathway mchn00290
Organism: Paramicrobacterium chengjingii (Prokaryotes > Bacteria > Actinomycetota > Paramicrobacterium)
Derived from the reference map by orthology, which does not show that the pathway is active here.
Class: Metabolism > Amino acid metabolism

[Valine/isoleucine biosynthesis, pyruvate => valine / 2-oxobutanoate => isoleucine (module M00019, complete in this genome)]
Step 1: Pyruvate => (S)-2-Acetolactate. (S)-2-Acetolactate + CO2 <=> 2 Pyruvate (R00226, EC 2.2.1.6). Catalysed by acetolactate synthase I/II/III large subunit: HCR76_06865, HCR76_16060; acetolactate synthase I/III small subunit: ilvN (HCR76_06870).
Step 2: (S)-2-Acetolactate <=> 3-Hydroxy-3-methyl-2-oxobutanoic acid (R05071, EC 1.1.1.86). Catalysed by ketol-acid reductoisomerase: ilvC (HCR76_06875).
Step 3: 3-Hydroxy-3-methyl-2-oxobutanoic acid <=> (R)-2,3-Dihydroxy-3-methylbutanoate. (R)-2,3-Dihydroxy-3-methylbutanoate + NADP+ <=> 3-Hydroxy-3-methyl-2-oxobutanoic acid + NADPH + H+ (R04440, EC 1.1.1.86). Catalysed by ketol-acid reductoisomerase: ilvC.
  Alternative to steps 2-3: (S)-2-Acetolactate => (R)-2,3-Dihydroxy-3-methylbutanoate. (R)-2,3-Dihydroxy-3-methylbutanoate + NADP+ <=> (S)-2-Acetolactate + NADPH + H+ (R04439, EC 1.1.1.86). Catalysed by ketol-acid reductoisomerase: ilvC.
Step 4: (R)-2,3-Dihydroxy-3-methylbutanoate => 3-Methyl-2-oxobutanoic acid. (R)-2,3-Dihydroxy-3-methylbutanoate <=> 3-Methyl-2-oxobutanoic acid + H2O (R04441, EC 4.2.1.9). Catalysed by dihydroxy-acid dehydratase: ilvD (HCR76_00655), ilvD (HCR76_06860).
Step 5: 3-Methyl-2-oxobutanoic acid => L-Valine. L-Valine + 2-Oxoglutarate <=> 3-Methyl-2-oxobutanoic acid + L-Glutamate (R01214, EC 2.6.1.42). Catalysed by branched-chain amino acid aminotransferase: HCR76_06905, HCR76_06915.
Step 6: New starting compound: 2-Oxobutanoate => (S)-2-Aceto-2-hydroxybutanoate. Pyruvate + 2-Oxobutanoate <=> (S)-2-Aceto-2-hydroxybutanoate + CO2 (R08648, EC 2.2.1.6). Catalysed by acetolactate synthase I/II/III large subunit: HCR76_06865, HCR76_16060; acetolactate synthase I/III small subunit: ilvN.
Step 7: (S)-2-Aceto-2-hydroxybutanoate <=> (R)-3-Hydroxy-3-methyl-2-oxopentanoate (R05069, EC 1.1.1.86). Catalysed by ketol-acid reductoisomerase: ilvC.
Step 8: (R)-3-Hydroxy-3-methyl-2-oxopentanoate <=> (R)-2,3-Dihydroxy-3-methylpentanoate. (R)-2,3-Dihydroxy-3-methylpentanoate + NADP+ <=> (R)-3-Hydroxy-3-methyl-2-oxopentanoate + NADPH + H+ (R05068, EC 1.1.1.86). Catalysed by ketol-acid reductoisomerase: ilvC.
Step 9: (R)-2,3-Dihydroxy-3-methylpentanoate => (S)-3-Methyl-2-oxopentanoic acid. (R)-2,3-Dihydroxy-3-methylpentanoate <=> (S)-3-Methyl-2-oxopentanoic acid + H2O (R05070, EC 4.2.1.9). Catalysed by dihydroxy-acid dehydratase: ilvD.
Step 10: (S)-3-Methyl-2-oxopentanoic acid => L-Isoleucine. L-Isoleucine + 2-Oxoglutarate <=> (S)-3-Methyl-2-oxopentanoic acid + L-Glutamate (R02199, EC 2.6.1.42). Catalysed by branched-chain amino acid aminotransferase: HCR76_06905, HCR76_06915.

[Leucine biosynthesis, 2-oxoisovalerate => 2-oxoisocaproate (module M00432, complete in this genome)]
Step 1: 3-Methyl-2-oxobutanoic acid + Acetyl-CoA => alpha-Isopropylmalate. alpha-Isopropylmalate + CoA <=> Acetyl-CoA + 3-Methyl-2-oxobutanoic acid + H2O (R01213, EC 2.3.3.13). Catalysed by 2-isopropylmalate synthase: leuA (HCR76_08810).
Step 2: alpha-Isopropylmalate <=> (2R,3S)-3-Isopropylmalate. alpha-Isopropylmalate <=> 2-Isopropylmaleate + H2O (R03968, EC 4.2.1.33). Catalysed by 3-isopropylmalate/(R)-2-methylmalate dehydratase large subunit: leuC (HCR76_07025); 3-isopropylmalate/(R)-2-methylmalate dehydratase small subunit: leuD (HCR76_07030). Then: (2R,3S)-3-Isopropylmalate <=> 2-Isopropylmaleate + H2O (R04001, EC 4.2.1.33). Catalysed by 3-isopropylmalate/(R)-2-methylmalate dehydratase large subunit: leuC; 3-isopropylmalate/(R)-2-methylmalate dehydratase small subunit: leuD.
Step 3: (2R,3S)-3-Isopropylmalate => 4-Methyl-2-oxopentanoate. (2R,3S)-3-Isopropylmalate + NAD+ <=> (2S)-2-Isopropyl-3-oxosuccinate + NADH + H+ (R04426, EC 1.1.1.85). Catalysed by 3-isopropylmalate dehydrogenase: HCR76_16805, HCR76_06910. Then: 4-Methyl-2-oxopentanoate + CO2 <=> (2S)-2-Isopropyl-3-oxosuccinate (R01652). Non-enzymatic.

[Isoleucine biosynthesis, pyruvate => 2-oxobutanoate (module M00535, partly present)]
Step 1: Pyruvate => (R)-2-Methylmalate. Reaction R07399. No gene is listed for this step.
Step 2: (R)-2-Methylmalate => 2-Methylmaleate. (R)-2-Methylmalate <=> 2-Methylmaleate + H2O (R03896, EC 4.2.1.35). Catalysed by 3-isopropylmalate/(R)-2-methylmalate dehydratase large subunit: leuC; 3-isopropylmalate/(R)-2-methylmalate dehydratase small subunit: leuD.
Step 3: 2-Methylmaleate => D-erythro-3-Methylmalate. 2-Methylmaleate + H2O <=> D-erythro-3-Methylmalate (R03898, EC 4.2.1.35). Catalysed by 3-isopropylmalate/(R)-2-methylmalate dehydratase large subunit: leuC; 3-isopropylmalate/(R)-2-methylmalate dehydratase small subunit: leuD.
Step 4: D-erythro-3-Methylmalate => 2-Oxobutanoate. 2-Oxobutanoate + CO2 + NADH + H+ <=> D-erythro-3-Methylmalate + NAD+ (R00994, EC 1.1.1.85). Catalysed by 3-isopropylmalate dehydrogenase: HCR76_16805, HCR76_06910.

[Further reactions]
  L-Threonine => 2-Oxobutanoate. L-Threonine <=> 2-Oxobutanoate + Ammonia (R00996, EC 4.3.1.19). Catalysed by threonine dehydratase: HCR76_05675.
  3-Methyl-2-oxobutanoic acid => L-Valine. L-Valine + H2O + NAD+ <=> 3-Methyl-2-oxobutanoic acid + Ammonia + NADH + H+ (R01434, EC 1.4.1.9). Catalysed by leucine dehydrogenase: HCR76_13145.
  (S)-3-Methyl-2-oxopentanoic acid => L-Isoleucine. L-Isoleucine + NAD+ + H2O <=> (S)-3-Methyl-2-oxopentanoic acid + Ammonia + NADH + H+ (R02196, EC 1.4.1.9). Catalysed by leucine dehydrogenase: HCR76_13145.
  L-Leucine <=> 4-Methyl-2-oxopentanoate. L-Leucine + H2O + NAD+ <=> 4-Methyl-2-oxopentanoate + Ammonia + NADH + H+ (R01088, EC 1.4.1.9). Catalysed by leucine dehydrogenase: HCR76_13145.
  L-Leucine <=> 4-Methyl-2-oxopentanoate. L-Leucine + 2-Oxoglutarate <=> 4-Methyl-2-oxopentanoate + L-Glutamate (R01090, EC 2.6.1.42). Catalysed by branched-chain amino acid aminotransferase: HCR76_06905, HCR76_06915.

[Modules complete in this genome]
  Valine/isoleucine biosynthesis, pyruvate => valine / 2-oxobutanoate => isoleucine (M00019)
  Isoleucine biosynthesis, threonine => 2-oxobutanoate => isoleucine (M00570)
  Leucine biosynthesis, 2-oxoisovalerate => 2-oxoisocaproate (M00432)
